Paraburkholderia_fungorum_MAG_07__testmultiplegenomes_RAST_fbamodel_SEED_model (TheMEMOLab/SalmonMicrobialGenomeAtlas_SMGA): Benzoate degradation
Organism: Paraburkholderia fungorum
8 reactions and 16 genes.
The model file names no subsystems; reactions are grouped by the subsystem or pathway that their identifiers have in BiGG, VMH, KEGG or MetaCyc, so a group may be only a fragment of its pathway.

1. (S)-3-Hydroxybutanoyl-CoA:NADP+ oxidoreductase (rxn01452_c0), EC 1.1.1.157
   NADPH + H+ + Acetoacetyl-CoA → NADP + (S)-3-Hydroxybutyryl-CoA  (cytosol_0)
   Genes: Paraburkholderia_fungorum_MAG_07__testmultiplegenomes.RAST.CDS.1543

2. 4 hydroxybenzoate NADPH oxygen oxidoreductase 3 hydroxylating (rxn00962_c0), EC 1.14.13.2, 1.14.13.33
   NADPH + O2 + H+ + 4-Hydroxybenzoate → H2O + NADP + Protocatechuate  (cytosol_0)
   Genes: Paraburkholderia_fungorum_MAG_07__testmultiplegenomes.RAST.CDS.4879

3. Protocatechuate:oxygen 3,4-oxidoreductase (decyclizing) (rxn01192_c0), EC 1.13.11.3
   O2 + Protocatechuate → 2 H+ + 3-Carboxy-cis,cis-muconate  (cytosol_0)
   Genes: Paraburkholderia_fungorum_MAG_07__testmultiplegenomes.RAST.CDS.2393 or Paraburkholderia_fungorum_MAG_07__testmultiplegenomes.RAST.CDS.2394

4. 2-Carboxy-2,5-dihydro-5-oxofuran-2-acetate lyase (decyclizing) (rxn02369_c0), EC 5.5.1.2
   4-Carboxymuconolactone ⇌ H+ + 3-Carboxy-cis,cis-muconate  (cytosol_0)
   Genes: Paraburkholderia_fungorum_MAG_07__testmultiplegenomes.RAST.CDS.5105

5. Catechol:oxygen 1,2-oxidoreductase(decyclizing) (rxn00588_c0), EC 1.13.11.1
   O2 + Catechol → 2 H+ + cis,cis-Muconate  (cytosol_0)
   Genes: Paraburkholderia_fungorum_MAG_07__testmultiplegenomes.RAST.CDS.167

6. 4-Carboxymuconolactone carboxy-lyase (rxn02483_c0), EC 4.1.1.44
   H+ + 4-Carboxymuconolactone → CO2 + 3-oxoadipate-enol-lactone  (cytosol_0)
   Genes: Paraburkholderia_fungorum_MAG_07__testmultiplegenomes.RAST.CDS.8048 or Paraburkholderia_fungorum_MAG_07__testmultiplegenomes.RAST.CDS.1338 or Paraburkholderia_fungorum_MAG_07__testmultiplegenomes.RAST.CDS.5107 or Paraburkholderia_fungorum_MAG_07__testmultiplegenomes.RAST.CDS.7860

7. 4-Carboxymethylbut-3-en-4-olide enol-lactonohydrolase (rxn02144_c0), EC 3.1.1.24
   H2O + 3-oxoadipate-enol-lactone → H+ + 3-Oxoadipate  (cytosol_0)
   Genes: Paraburkholderia_fungorum_MAG_07__testmultiplegenomes.RAST.CDS.5106 or Paraburkholderia_fungorum_MAG_07__testmultiplegenomes.RAST.CDS.6907

8. Succinyl-CoA:3-oxoadipate CoA-transferase (rxn02143_c0), EC 2.8.3.6
   5 H+ + Succinyl-CoA + 3-Oxoadipate ⇌ Succinate + 3-Oxoadipyl-CoA  (cytosol_0)
   Genes: Paraburkholderia_fungorum_MAG_07__testmultiplegenomes.RAST.CDS.4257 or Paraburkholderia_fungorum_MAG_07__testmultiplegenomes.RAST.CDS.4256 or Paraburkholderia_fungorum_MAG_07__testmultiplegenomes.RAST.CDS.5103 or Paraburkholderia_fungorum_MAG_07__testmultiplegenomes.RAST.CDS.5104